Organism: Micractinium conductrix. Proteins placed by automatic annotation (unreviewed entries).

Other members. Genes: C2E20_8183 (A0A2P6V294), C2E20_7765 (A0A2P6V3S8), C2E20_6342 (A0A2P6V866), C2E20_5111 (A0A2P6VC54), C2E20_4617 (A0A2P6VDR9), C2E20_1175 (A0A2P6VMP1), C2E20_1088 (A0A2P6VPB9), C2E20_1584 (A0A2P6VPG8), g562 (C2E20_0562, A0A2P6VRU6)

Pathway: glycosylphosphatidylinositol-anchor biosynthesis (glycolipid biosynthesis) in Micractinium conductrix.
